KBase model GCF_001191005.1: Histidine metabolism
Organism: Massilia sp. NR 4-1
16 reactions and 23 genes.
The model file names no subsystems; reactions are grouped by the subsystem or pathway that their identifiers have in BiGG, VMH, KEGG or MetaCyc, so a group may be only a fragment of its pathway.

1. 5-Amino-2-oxopentanoate:2-oxoglutarate aminotransferase (rxn02320_c0), EC 2.6.1.9
   2-Oxoglutarate + L-histidinol-phosphate <=> L-Glutamate + imidazole acetol-phosphate  (cytosol)
   Genes: ACZ75_RS19810 and ACZ75_RS12055

2. N-Formyl-L-glutamate amidohydrolase (rxn00375_c0), EC 3.5.1.68
   H2O + N-Formyl-L-glutamate <=> L-Glutamate + Formate  (cytosol)
   Genes: ACZ75_RS22370

3. 1-(5-phospho-D-ribosyl)-ATP:diphosphate phospho-alpha-D-ribosyl-transferase (rxn00789_c0), EC 2.4.2.17
   ATP + PRPP => PPi + H+ + Phosphoribosyl-ATP  (cytosol)
   Genes: ACZ75_RS19795 or ACZ75_RS26730

4. Phosphoribosyl-ATP pyrophosphohydrolase (rxn02834_c0), EC 3.6.1.31
   H2O + Phosphoribosyl-ATP => PPi + 2 H+ + Phosphoribosyl-AMP  (cytosol)
   Genes: ACZ75_RS19835 and ACZ75_RS19840

5. 1-(5-phospho-D-ribosyl)-AMP 1,6-hydrolase (rxn02835_c0), EC 3.5.4.19
   H2O + Phosphoribosyl-AMP <=> phosphoribosylformiminoaicar-phosphate  (cytosol)
   Genes: ACZ75_RS19835 and ACZ75_RS19840

6. N-(5'-Phospho-D-ribosylformimino)-5-amino-1- (5''-phospho-D-ribosyl)-4-imidazolecarboxamide ketol-isomerase (rxn03175_c0), EC 5.3.1.16
   H+ + phosphoribosylformiminoaicar-phosphate <=> phosphoribulosylformimino-AICAR-phosphate  (cytosol)
   Genes: ACZ75_RS19825

7. Imidazole-glycerol-3-phosphate synthase (rxn03135_c0), EC 2.4.2.-, 4.1.3.-, 4.3.2.10
   L-Glutamine + phosphoribulosylformimino-AICAR-phosphate => L-Glutamate + 2 H+ + D-erythro-imidazol-glycerol-phosphate + AICAR  (cytosol)
   Genes: ACZ75_RS19820 and ACZ75_RS19830

8. D-erythro-1-(Imidazol-4-yl)glycerol 3-phosphate hydro-lyase (rxn02473_c0), EC 4.2.1.19
   D-erythro-imidazol-glycerol-phosphate => H2O + imidazole acetol-phosphate  (cytosol)
   Genes: ACZ75_RS19815

9. L-Histidinol-phosphate phosphohydrolase (rxn02160_c0), EC 3.1.3.15
   H2O + L-histidinol-phosphate => Phosphate + L-Histidinol  (cytosol)
   Genes: ACZ75_RS23150

10. L-Histidinol:NAD+ oxidoreductase (rxn02159_c0), EC 1.1.1.23
   NAD + L-Histidinol <=> NADH + H+ + L-Histidinal  (cytosol)
   Genes: ACZ75_RS19800

11. L-Histidinal:NAD+ oxidoreductase (rxn00863_c0), EC 1.1.1.23
   H2O + NAD + L-Histidinal => NADH + 2 H+ + L-Histidine  (cytosol)
   Genes: ACZ75_RS19800

12. L-histidine ammonia-lyase (urocanate-forming) (rxn00867_c0), EC 4.3.1.3
   L-Histidine => NH3 + Urocanate  (cytosol)
   Genes: ACZ75_RS08965 and ACZ75_RS22365

13. 4,5-Dihydro-4-oxo-5-imidazolepropanoate hydro-lyase (rxn02085_c0), EC 4.2.1.49
   H+ + 4-Imidazolone-5-propanoate <=> H2O + Urocanate  (cytosol)
   Genes: ACZ75_RS22360

14. 4-imidazolone-5-propanoate amidohydrolase (rxn01642_c0), EC 3.5.2.7
   H2O + H+ + 4-Imidazolone-5-propanoate => N-Formimino-L-glutamate  (cytosol)
   Genes: ACZ75_RS22385

15. N-Formimino-L-glutamate iminohydrolase (rxn01640_c0), EC 3.5.3.13
   H2O + N-Formimino-L-glutamate <=> NH3 + N-Formyl-L-glutamate  (cytosol)
   Genes: ACZ75_RS22375

16. Imidazole acetaldehyde:NAD+ oxidoreductase (rxn02853_c0), EC 1.2.1.3
   H2O + NAD + Imidazole acetaldehyde => NADH + 2 H+ + 4-Imidazoleacetate  (cytosol)
   Genes: ACZ75_RS05450 and ACZ75_RS19250 and ACZ75_RS21835 and ACZ75_RS13690 and ACZ75_RS15465